Glycerophospholipid metabolism in Asticcacaulis taihuensis

Class: Membrane lipid metabolism. Proteins placed by automatic annotation (unreviewed entries).

Member: glycerol-3-phosphate dehydrogenase [NAD(P)(+)] (EC 1.1.1.94); glycerol-3-phosphate dehydrogenase (NAD(+)) (EC 1.1.1.8). Genes: gpsA (SAMN02927928_3027, A0A1G4SVT1)
  sn-glycerol 3-phosphate + NAD(+) = dihydroxyacetone phosphate + NADH + H(+) [RHEA:11092]
  sn-glycerol 3-phosphate + NADP(+) = dihydroxyacetone phosphate + NADPH + H(+) [RHEA:11096]
